# IgSF CAM signaling - Oryza sativa japonica (Japanese rice)
KEGG pathway osa04517
Organism: Oryza sativa japonica (Japanese rice) (Eukaryotes > Plants > Monocots > Grass family)
Derived from the reference map by orthology, which does not show that the pathway is active here.

Genes
  4332083: tubulin alpha-2 chain [K07374]
  4333966: tubulin alpha-1 chain [K07374]
  tubA (4343694): tubulin alpha-1 chain [K07374]
  TID1 (4350197): tubulin alpha-2 chain [K07374]
  OSTB-34 (4326917): tubulin beta-1 chain [K07375]
  OSTB-16 (4327550): tubulin beta-4 chain [K07375]
  OsJ_05524 (4328420): tubulin beta-5 chain [K07375]
  TUB2 (4331315): tubulin beta-2 chain [K07375]
  OsTUB8 (4333632): tubulin beta-8 chain [K07375]
  pTUB22 (4334309): tubulin beta-7 chain [K07375]
  OsTUB6 (4338790): tubulin beta-6 chain [K07375]
  OsJ_22330 (4341810): tubulin beta-3 chain [K07375]
  107278228: uncharacterized protein [K10418]
  4324564: uncharacterized protein [K10418]
  4325617: uncharacterized protein [K10418]
  4327718: uncharacterized protein [K10418]
  4328975: uncharacterized protein [K10418]
  4329776: uncharacterized protein [K10418]
  4336067: uncharacterized protein [K10418]
  9267530: uncharacterized protein isoform X2 [K10418]
  OsRac1 (4325879): rac-like GTP-binding protein 1 [K04392]
  OsJ_05161 (4328116): rac-like GTP-binding protein 6 [K04392]
  OsJ_06426 (4329132): rac-like GTP-binding protein 7 [K04392]
  OsJ_08342 (4330693): rac-like GTP-binding protein 3 [K04392]
  OsJ_09018 (4331272): rac-like GTP-binding protein 5 [K04392]
  OsJ_19185 (4339304): rac-like GTP-binding protein 2 [K04392]
  OsJ_20720 (4340590): rac-like GTP-binding protein 4 isoform 1 [K04392]
  4334738: shaggy-related protein kinase kappa isoform X1 [K03083; EC 2.7.11.26]
  ARP2 (4345402): actin-related protein 2 isoform X1 [K17260]
  ARP3 (4329867): actin-related protein 3 [K18584]
  4344577: actin-related protein 3 [K18584]
  4331146: actin-related protein 2/3 complex subunit 1B [K05757]
  4324174: actin-related protein 2/3 complex subunit 2A [K05758]
  4336383: actin-related protein 2/3 complex subunit 2B isoform X1 [K05758]
  4328824: actin-related protein 2/3 complex subunit 3 isoform X1 [K05756]
  4334780: actin-related protein 2/3 complex subunit 4 [K05755]
  4350726: actin-related protein 2/3 complex subunit 5A [K05754]
  4324953: 3-phosphoinositide-dependent protein kinase 2 [K06276; EC 2.7.11.1]
  4345045: uncharacterized protein [K06085]
  MAPKK1 (4324023): mitogen-activated protein kinase kinase 1 [K04368; EC 2.7.12.2]
